Glyoxylate cycle in Granulicella aggregans

Class: Carbohydrate metabolism. Proteins placed by automatic annotation (unreviewed entries).

Sub-pathway: (S)-malate from isocitrate
Step 2 of 2: malate synthase (EC 2.3.3.9). Genes: HDF16_002255 (A0A7W7ZCS4)
  glyoxylate + acetyl-CoA + H2O = (S)-malate + CoA + H(+) [RHEA:18181]
